Cell Envelope Biosynthesis in Microbacterium paludicola CC3
Subsystem of EMBL GEMs Microbacterium paludicola CC3, a genome-scale metabolic model of Microbacterium paludicola CC3. It holds 106 reactions and 34 genes.
The model file names no subsystems; reactions are grouped by the subsystem or pathway that their identifiers have in BiGG, VMH, KEGG or MetaCyc, so a group may be only a fragment of its pathway.

1. 3-oxoacyl-[acyl-carrier-protein] reductase (n-C4:0), EC 1.1.1.100
   Acetoacetyl-ACP + H+ + NADPH <=> (3R)-3-Hydroxyacyl-[acyl-carrier protein] + NADP+  (cytosol)
   Genes: WP_064955311.1 or WP_064956219.1 or WP_071918720.1

2. 3-hydroxyacyl-[acyl-carrier-protein] dehydratase (n-C4:0), EC 4.2.1.58
   (3R)-3-Hydroxyacyl-[acyl-carrier protein] => But-2-enoyl-[acyl-carrier protein] + H2O  (cytosol)

3. Enoyl-[acyl-carrier-protein] reductase (NADH) (n-C4:0), EC 2.3.1.-
   But-2-enoyl-[acyl-carrier protein] + H+ + NADH => Butyryl-ACP (n-C4:0ACP) + NAD+  (cytosol)
   Genes: WP_023952046.1

4. 3-oxoacyl-[acyl-carrier-protein] synthase (n-C6:0), EC 2.3.1.86
   Butyryl-ACP (n-C4:0ACP) + H+ + Malonyl-[acyl-carrier protein] => 3-Oxohexanoyl-[acyl-carrier protein] + Acyl carrier protein + CO2  (cytosol)
   Genes: WP_023951381.1

5. 3-oxoacyl-[acyl-carrier-protein] reductase (n-C6:0), EC 2.3.1.86
   3-Oxohexanoyl-[acyl-carrier protein] + H+ + NADPH <=> (R)-3-Hydroxyhexanoyl-[acyl-carrier protein] + NADP+  (cytosol)
   Genes: WP_064955311.1 or WP_064956219.1 or WP_071918720.1

6. 3-hydroxyacyl-[acyl-carrier-protein] dehydratase (n-C6:0), EC 4.2.1.59
   (R)-3-Hydroxyhexanoyl-[acyl-carrier protein] => H2O + Trans-Hex-2-enoyl-[acyl-carrier protein]  (cytosol)

7. Enoyl-[acyl-carrier-protein] reductase (NADH) (n-C6:0), EC 2.3.1.-
   H+ + NADH + Trans-Hex-2-enoyl-[acyl-carrier protein] => Hexanoyl-ACP (n-C6:0ACP) + NAD+  (cytosol)
   Genes: WP_023952046.1

8. 3-oxoacyl-[acyl-carrier-protein] synthase (n-C8:0), EC 2.3.1.86
   H+ + Hexanoyl-ACP (n-C6:0ACP) + Malonyl-[acyl-carrier protein] => 3-Oxooctanoyl-[acyl-carrier protein] + Acyl carrier protein + CO2  (cytosol)
   Genes: WP_023951381.1

9. 3-oxoacyl-[acyl-carrier-protein] reductase (n-C8:0), EC 2.3.1.86
   3-Oxooctanoyl-[acyl-carrier protein] + H+ + NADPH <=> (R)-3-Hydroxyoctanoyl-[acyl-carrier protein] + NADP+  (cytosol)
   Genes: WP_064955311.1 or WP_064956219.1 or WP_071918720.1

10. Acyl-[acyl-carrier-protein] synthetase (n-C14:0), EC 6.2.1.20
   Acyl carrier protein + ATP + Tetradecanoate (n-C14:0) => AMP + Myristoyl-ACP (n-C14:0ACP) + Diphosphate  (cytosol)
   Genes: WP_071918306.1

11. 3-oxoacyl-[acyl-carrier-protein] synthase (n-C16:0), EC 2.3.1.86
   H+ + Malonyl-[acyl-carrier protein] + Myristoyl-ACP (n-C14:0ACP) => 3-Oxohexadecanoyl-[acyl-carrier protein] + Acyl carrier protein + CO2  (cytosol)
   Genes: WP_023951381.1

12. 3-oxoacyl-[acyl-carrier-protein] reductase (n-C16:0), EC 2.3.1.86
   3-Oxohexadecanoyl-[acyl-carrier protein] + H+ + NADPH <=> R-3-hydroxypalmitoyl-[acyl-carrier protein] + NADP+  (cytosol)
   Genes: WP_064955311.1 or WP_064956219.1 or WP_071918720.1

13. 3-hydroxyacyl-[acyl-carrier-protein] dehydratase (n-C16:0), EC 4.2.1.59
   R-3-hydroxypalmitoyl-[acyl-carrier protein] => H2O + Trans-Hexadec-2-enoyl-[acyl-carrier protein]  (cytosol)

14. Enoyl-[acyl-carrier-protein] reductase (NADH) (n-C16:0), EC 1.3.1.9
   H+ + NADH + Trans-Hexadec-2-enoyl-[acyl-carrier protein] => NAD+ + Palmitoyl-ACP (n-C16:0ACP)  (cytosol)
   Genes: WP_023952046.1

15. 3-oxoacyl-[acyl-carrier-protein] synthase (n-C18:0), EC 2.3.1.41
   H+ + Malonyl-[acyl-carrier protein] + Palmitoyl-ACP (n-C16:0ACP) => 3-Oxooctadecanoyl-[acyl-carrier protein] + Acyl carrier protein + CO2  (cytosol)
   Genes: WP_023951381.1

16. 3-oxoacyl-[acyl-carrier-protein] reductase (n-C18:0), EC 1.1.1.100
   3-Oxooctadecanoyl-[acyl-carrier protein] + H+ + NADPH <=> (R)-3-Hydroxyoctadecanoyl-[acyl-carrier protein] + NADP+  (cytosol)
   Genes: WP_064955311.1 or WP_064956219.1 or WP_071918720.1

17. 3-hydroxyacyl-[acyl-carrier-protein] dehydratase (n-C18:0), EC 4.2.1.61
   (R)-3-Hydroxyoctadecanoyl-[acyl-carrier protein] => H2O + Trans-octadec-2-enoyl-[acyl-carrier protein]  (cytosol)

18. Enoyl-[acyl-carrier-protein] reductase (NADH) (n-C18:0), EC 1.3.1.9
   H+ + NADH + Trans-octadec-2-enoyl-[acyl-carrier protein] => NAD+ + Octadecanoyl-ACP (n-C18:0ACP)  (cytosol)
   Genes: WP_023952046.1

19. Acyl-[acyl-carrier-protein] synthetase  (n-C14:1), EC 6.2.1.20
   Acyl carrier protein + ATP + Tetradecenoate (n-C14:1) => AMP + Diphosphate + Cis-tetradec-7-enoyl-[acyl-carrier protein] (n-C14:1)  (cytosol)
   Genes: WP_071918306.1

20. 3-oxoacyl-[acyl-carrier-protein] synthase (n-C16:1), EC 2.3.1.41
   H+ + Malonyl-[acyl-carrier protein] + Cis-tetradec-7-enoyl-[acyl-carrier protein] (n-C14:1) => 3-oxo-cis-palm-9-eoyl-[acyl-carrier protein] + Acyl carrier protein + CO2  (cytosol)
   Genes: WP_023951381.1

21. 3-oxoacyl-[acyl-carrier-protein] reductase (n-C16:1), EC 1.1.1.100
   3-oxo-cis-palm-9-eoyl-[acyl-carrier protein] + H+ + NADPH => (R)-3-hydroxy-cis-palm-9-eoyl-[acyl-carrier protein] + NADP+  (cytosol)
   Genes: WP_064955311.1 or WP_064956219.1 or WP_071918720.1

22. 3-hydroxyacyl-[acyl-carrier-protein] dehydratase (n-C16:1), EC 4.2.1.61
   (R)-3-hydroxy-cis-palm-9-eoyl-[acyl-carrier protein] => H2O + Trans-3-cis-9-palmitoleoyl-[acyl-carrier protein]  (cytosol)

23. Enoyl-[acyl-carrier-protein] reductase (NADH) (n-C16:1), EC 1.3.1.9
   H+ + NADH + Trans-3-cis-9-palmitoleoyl-[acyl-carrier protein] => Cis-hexadec-9-enoyl-[acyl-carrier protein] (n-C16:1) + NAD+  (cytosol)
   Genes: WP_023952046.1

24. 3-oxoacyl-[acyl-carrier-protein] synthase (n-C18:1), EC 2.3.1.179
   H+ + Cis-hexadec-9-enoyl-[acyl-carrier protein] (n-C16:1) + Malonyl-[acyl-carrier protein] => 3-oxo-cis-vacc-11-enoyl-[acyl-carrier protein] + Acyl carrier protein + CO2  (cytosol)
   Genes: WP_023951381.1

25. 3-oxoacyl-[acyl-carrier-protein] reductase (n-C18:1), EC 1.1.1.100
   3-oxo-cis-vacc-11-enoyl-[acyl-carrier protein] + H+ + NADPH => (R)-3-hydroxy-cis-vacc-11-enoyl-[acyl-carrier protein] + NADP+  (cytosol)
   Genes: WP_064955311.1 or WP_064956219.1 or WP_071918720.1

26. 3-hydroxyacyl-[acyl-carrier-protein] dehydratase (n-C18:1), EC 4.2.1.61
   (R)-3-hydroxy-cis-vacc-11-enoyl-[acyl-carrier protein] => H2O + Trans-3-cis-11-vacceoyl-[acyl-carrier protein]  (cytosol)

27. Enoyl-[acyl-carrier-protein] reductase (NADH) (n-C18:1), EC 1.3.1.9
   H+ + NADH + Trans-3-cis-11-vacceoyl-[acyl-carrier protein] => NAD+ + Cis-octadec-11-enoyl-[acyl-carrier protein] (n-C18:1)  (cytosol)
   Genes: WP_023952046.1

28. Acyl-[acyl-carrier-protein] synthetase  (n-C16:0), EC 6.2.1.20
   Acyl carrier protein + ATP + Hexadecanoate (n-C16:0) => AMP + Palmitoyl-ACP (n-C16:0ACP) + Diphosphate  (cytosol)
   Genes: WP_071918306.1

29. Acyl-[acyl-carrier-protein] synthetase  (n-C16:1)
   Acyl carrier protein + ATP + Hexadecenoate (n-C16:1) => AMP + Cis-hexadec-9-enoyl-[acyl-carrier protein] (n-C16:1) + Diphosphate  (cytosol)
   Genes: WP_071918306.1

30. Acyl-[acyl-carrier-protein] synthetase  (n-C18:1)
   Acyl carrier protein + ATP + Octadecenoate (n-C18:1) => AMP + Cis-octadec-11-enoyl-[acyl-carrier protein] (n-C18:1) + Diphosphate  (cytosol)
   Genes: WP_071918306.1

31. Acyl-[acyl-carrier-protein] synthetase  (n-C18:0), EC 6.2.1.20
   Acyl carrier protein + ATP + Octadecanoate (n-C18:0) => AMP + Octadecanoyl-ACP (n-C18:0ACP) + Diphosphate  (cytosol)
   Genes: WP_071918306.1

32. Acyl-[acyl-carrier-protein] synthetase  (n-C12:0), EC 6.2.1.
   Acyl carrier protein + ATP + Dodecanoate (n-C12:0) => AMP + Dodecanoyl-ACP (n-C12:0ACP) + Diphosphate  (cytosol)
   Genes: WP_071918306.1

33. 3-oxoacyl-[acyl-carrier-protein] synthase (n-C14:0), EC 2.3.1.86
   Dodecanoyl-ACP (n-C12:0ACP) + H+ + Malonyl-[acyl-carrier protein] => 3-Oxotetradecanoyl-[acyl-carrier protein] + Acyl carrier protein + CO2  (cytosol)
   Genes: WP_023951381.1

34. 3-oxoacyl-[acyl-carrier-protein] reductase (n-C14:0), EC 2.3.1.86
   3-Oxotetradecanoyl-[acyl-carrier protein] + H+ + NADPH <=> (R)-3-Hydroxytetradecanoyl-[acyl-carrier protein] + NADP+  (cytosol)
   Genes: WP_064955311.1 or WP_064956219.1 or WP_071918720.1

35. Acyl-[acyl-carrier-protein] synthetase  (n-C10:0), EC 6.2.1.20
   Acyl carrier protein + ATP + Decanoate (n-C10:0) => AMP + Decanoyl-ACP (n-C10:0ACP) + Diphosphate  (cytosol)
   Genes: WP_071918306.1

36. 3-oxoacyl-[acyl-carrier-protein] synthase (n-C12:0), EC 2.3.1.86
   Decanoyl-ACP (n-C10:0ACP) + H+ + Malonyl-[acyl-carrier protein] => 3-Oxododecanoyl-[acyl-carrier protein] + Acyl carrier protein + CO2  (cytosol)
   Genes: WP_023951381.1

37. 3-oxoacyl-[acyl-carrier-protein] reductase (n-C12:0), EC 2.3.1.86
   3-Oxododecanoyl-[acyl-carrier protein] + H+ + NADPH <=> (R)-3-Hydroxydodecanoyl-[acyl-carrier protein] + NADP+  (cytosol)
   Genes: WP_064955311.1 or WP_064956219.1 or WP_071918720.1

38. 3-hydroxyacyl-[acyl-carrier-protein] dehydratase (n-C12:0), EC 4.2.1.59
   (R)-3-Hydroxydodecanoyl-[acyl-carrier protein] => H2O + Trans-Dodec-2-enoyl-[acyl-carrier protein]  (cytosol)

39. Enoyl-[acyl-carrier-protein] reductase (NADH) (n-C12:0), EC 2.3.1.-
   H+ + NADH + Trans-Dodec-2-enoyl-[acyl-carrier protein] => Dodecanoyl-ACP (n-C12:0ACP) + NAD+  (cytosol)
   Genes: WP_023952046.1

40. Acyl-[acyl-carrier-protein] synthetase  (n-C8:0), EC 6.2.1.
   Acyl carrier protein + ATP + Octanoate (n-C8:0) => AMP + Octanoyl-ACP (n-C8:0ACP) + Diphosphate  (cytosol)
   Genes: WP_071918306.1

41. 3-oxoacyl-[acyl-carrier-protein] synthase (n-C10:0), EC 2.3.1.86
   H+ + Malonyl-[acyl-carrier protein] + Octanoyl-ACP (n-C8:0ACP) => 3-Oxodecanoyl-[acyl-carrier protein] + Acyl carrier protein + CO2  (cytosol)
   Genes: WP_023951381.1

42. 3-oxoacyl-[acyl-carrier-protein] reductase (n-C10:0), EC 2.3.1.86
   3-Oxodecanoyl-[acyl-carrier protein] + H+ + NADPH <=> (R)-3-Hydroxydecanoyl-[acyl-carrier protein] + NADP+  (cytosol)
   Genes: WP_064955311.1 or WP_064956219.1 or WP_071918720.1

43. 3-hydroxyacyl-[acyl-carrier-protein] dehydratase (n-C10:0), EC 4.2.1.59
   (R)-3-Hydroxydecanoyl-[acyl-carrier protein] => H2O + Trans-Dec-2-enoyl-[acyl-carrier protein]  (cytosol)

44. Enoyl-[acyl-carrier-protein] reductase (NADH) (n-C10:0), EC 2.3.1.-
   H+ + NADH + Trans-Dec-2-enoyl-[acyl-carrier protein] => Decanoyl-ACP (n-C10:0ACP) + NAD+  (cytosol)
   Genes: WP_023952046.1

45. Trans-2-decenoyl-ACP isomerase
   Trans-Dec-2-enoyl-[acyl-carrier protein] <=> Cis-dec-3-enoyl-[acyl-carrier protein] (n-C10:1)  (cytosol)

46. 3-oxoacyl-[acyl-carrier-protein] synthase (n-C12:1), EC 2.3.1.41
   Cis-dec-3-enoyl-[acyl-carrier protein] (n-C10:1) + H+ + Malonyl-[acyl-carrier protein] => 3-oxo-cis-dodec-5-enoyl-[acyl-carrier protein] + Acyl carrier protein + CO2  (cytosol)
   Genes: WP_023951381.1

47. 3-oxoacyl-[acyl-carrier-protein] reductase (n-C12:1), EC 1.1.1.100
   3-oxo-cis-dodec-5-enoyl-[acyl-carrier protein] + H+ + NADPH => (R)-3-hydroxy-cis-dodec-5-enoyl-[acyl-carrier protein] + NADP+  (cytosol)
   Genes: WP_064955311.1 or WP_064956219.1 or WP_071918720.1

48. 3-hydroxyacyl-[acyl-carrier-protein] dehydratase (n-C12:1), EC 4.2.1.61
   (R)-3-hydroxy-cis-dodec-5-enoyl-[acyl-carrier protein] => H2O + Trans-3-cis-5-dodecenoyl-[acyl-carrier protein]  (cytosol)

49. Enoyl-[acyl-carrier-protein] reductase (NADH) (n-C12:1), EC 1.3.1.9
   H+ + NADH + Trans-3-cis-5-dodecenoyl-[acyl-carrier protein] => Cis-dodec-5-enoyl-[acyl-carrier protein] (n-C12:1) + NAD+  (cytosol)
   Genes: WP_023952046.1

50. 3-oxoacyl-[acyl-carrier-protein] synthase (n-C14:1), EC 2.3.1.41
   Cis-dodec-5-enoyl-[acyl-carrier protein] (n-C12:1) + H+ + Malonyl-[acyl-carrier protein] => 3-oxo-cis-myristol-7-eoyl-[acyl-carrier protein] + Acyl carrier protein + CO2  (cytosol)
   Genes: WP_023951381.1

51. 3-oxoacyl-[acyl-carrier-protein] reductase (n-C14:1), EC 1.1.1.100
   3-oxo-cis-myristol-7-eoyl-[acyl-carrier protein] + H+ + NADPH => (R)-3-hydroxy-cis-myristol-7-eoyl-[acyl-carrier protein] + NADP+  (cytosol)
   Genes: WP_064955311.1 or WP_064956219.1 or WP_071918720.1

52. 3-hydroxyacyl-[acyl-carrier-protein] dehydratase (n-C14:1), EC 4.2.1.61
   (R)-3-hydroxy-cis-myristol-7-eoyl-[acyl-carrier protein] => H2O + Trans-3-cis-7-myristoleoyl-[acyl-carrier protein]  (cytosol)

53. Enoyl-[acyl-carrier-protein] reductase (NADH) (n-C14:1), EC 1.3.1.9
   H+ + NADH + Trans-3-cis-7-myristoleoyl-[acyl-carrier protein] => NAD+ + Cis-tetradec-7-enoyl-[acyl-carrier protein] (n-C14:1)  (cytosol)
   Genes: WP_023952046.1

54. D-alanine-D-alanine ligase (reversible), EC 6.3.2.4
   2 D-Alanine + ATP <=> ADP + D-Alanyl-D-alanine + H+ + Phosphate  (cytosol)
   Genes: WP_023951012.1

55. UDP-N-acetylmuramoyl-L-alanyl-D-glutamyl-meso-2,6-diaminopimeloyl-D-alanyl-D-alanine synthetase, EC 6.3.2.10
   D-Alanyl-D-alanine + ATP + UDP-N-acetylmuramoyl-L-alanyl-D-gamma-glutamyl-meso-2,6-diaminopimelate => ADP + H+ + Phosphate + UDP-N-acetylmuramoyl-L-alanyl-D-glutamyl-meso-2,6-diaminopimeloyl-D-alanyl-D-alanine  (cytosol)
   Genes: WP_071918302.1

56. Phospho-N-acetylmuramoyl-pentapeptide-transferase (meso-2,6-diaminopimelate), EC 2.7.8.13
   Undecaprenyl phosphate + UDP-N-acetylmuramoyl-L-alanyl-D-glutamyl-meso-2,6-diaminopimeloyl-D-alanyl-D-alanine => Undecaprenyl-diphospho-N-acetylmuramoyl-L-alanyl-D-glutamyl-meso-2,6-diaminopimeloyl-D-alanyl-D-alanine + UMP  (cytosol)
   Genes: WP_071918301.1

57. UDP-N-acetylglucosamine-N-acetylmuramyl-(pentapeptide)pyrophosphoryl-undecaprenol N-acetylglucosamine transferase, EC 2.4.1.227
   UDP-N-acetyl-D-glucosamine + Undecaprenyl-diphospho-N-acetylmuramoyl-L-alanyl-D-glutamyl-meso-2,6-diaminopimeloyl-D-alanyl-D-alanine => H+ + Undecaprenyl-diphospho-N-acetylmuramoyl-(N-acetylglucosamine)-L-ala-D-glu-meso-2,6-diaminopimeloyl-D-ala-D-ala + UDP  (cytosol)
   Genes: WP_071918299.1

58. Ethanolamine ammonia-lyase, EC 4.3.1.7
   Ethanolamine => Acetaldehyde + Ammonium  (cytosol)

59. Fatty-acid-CoA ligase (decanoate transport via vectoral Co-A coupling)
   ATP [cytosol] + CoA [cytosol] + Decanoate (n-C10:0) [periplasm] + H+ [periplasm] => AMP [cytosol] + Decanoyl-CoA (n-C10:0CoA) [cytosol] + H+ [cytosol] + Diphosphate [cytosol]
   Genes: WP_071918306.1 or WP_071919174.1

60. Fatty-acid-CoA thioesterase (decanoate), EC 3.1.2.2
   Decanoyl-CoA (n-C10:0CoA) + H2O => CoA + Decanoate (n-C10:0) + H+  (cytosol)
   Genes: WP_064956607.1

61. Fatty-acid-CoA ligase (dodecanoate transport via vectoral Co-A coupling)
   ATP [cytosol] + CoA [cytosol] + Dodecanoate (n-C12:0) [periplasm] + H+ [periplasm] => AMP [cytosol] + Dodecanoyl-CoA (n-C12:0CoA) [cytosol] + H+ [cytosol] + Diphosphate [cytosol]
   Genes: WP_071918306.1 or WP_071919174.1

62. Fatty-acid-CoA thioesterase (dodecanoate), EC 3.1.2.2
   Dodecanoyl-CoA (n-C12:0CoA) + H2O => CoA + Dodecanoate (n-C12:0) + H+  (cytosol)
   Genes: WP_064956607.1

63. Fatty-acid-CoA ligase (tetradecanoate transport via vectoral Co-A coupling)
   ATP [cytosol] + CoA [cytosol] + H+ [periplasm] + Tetradecanoate (n-C14:0) [periplasm] => AMP [cytosol] + H+ [cytosol] + Diphosphate [cytosol] + Tetradecanoyl-CoA (n-C14:0CoA) [cytosol]
   Genes: WP_071918306.1 or WP_071919174.1

64. Fatty-acid-CoA thioesterase (tetradecanoate), EC 3.1.2.2
   H2O + Tetradecanoyl-CoA (n-C14:0CoA) => CoA + H+ + Tetradecanoate (n-C14:0)  (cytosol)
   Genes: WP_064956607.1

65. Fatty-acid-CoA ligase (tetradecenoate transport via vectoral Co-A coupling)
   ATP [cytosol] + CoA [cytosol] + H+ [periplasm] + Tetradecenoate (n-C14:1) [periplasm] => AMP [cytosol] + H+ [cytosol] + Diphosphate [cytosol] + Tetradecenoyl-CoA (n-C14:1CoA) [cytosol]
   Genes: WP_071918306.1 or WP_071919174.1

66. Fatty-acid-CoA thioesterase (tetradecenoate)
   H2O + Tetradecenoyl-CoA (n-C14:1CoA) => CoA + H+ + Tetradecenoate (n-C14:1)  (cytosol)
   Genes: WP_064956607.1

67. Fatty-acid-CoA ligase (hexadecanoate transport via vectoral Co-A coupling)
   ATP [cytosol] + CoA [cytosol] + H+ [periplasm] + Hexadecanoate (n-C16:0) [periplasm] => AMP [cytosol] + H+ [cytosol] + Palmitoyl-CoA (n-C16:0CoA) [cytosol] + Diphosphate [cytosol]
   Genes: WP_071918306.1 or WP_071919174.1

68. Fatty-acid-CoA thioesterase (hexadecanoate), EC 3.1.2.22
   H2O + Palmitoyl-CoA (n-C16:0CoA) => CoA + H+ + Hexadecanoate (n-C16:0)  (cytosol)
   Genes: WP_064956607.1

69. Fatty-acid-CoA ligase (hexadecenoate transport via vectoral Co-A coupling)
   ATP [cytosol] + CoA [cytosol] + H+ [periplasm] + Hexadecenoate (n-C16:1) [periplasm] => AMP [cytosol] + H+ [cytosol] + Hexadecenoyl-CoA (n-C16:1CoA) [cytosol] + Diphosphate [cytosol]
   Genes: WP_071918306.1 or WP_071919174.1

70. Fatty-acid-CoA thioesterase (hexadecenoate)
   H2O + Hexadecenoyl-CoA (n-C16:1CoA) => CoA + H+ + Hexadecenoate (n-C16:1)  (cytosol)
   Genes: WP_064956607.1

71. Fatty-acid-CoA ligase (octadecanoate transport via vectoral Co-A coupling)
   ATP [cytosol] + CoA [cytosol] + H+ [periplasm] + Octadecanoate (n-C18:0) [periplasm] => AMP [cytosol] + H+ [cytosol] + Diphosphate [cytosol] + Stearoyl-CoA (n-C18:0CoA) [cytosol]
   Genes: WP_071918306.1 or WP_071919174.1

72. Fatty-acid-CoA thioesterase (octadecanoate), EC 3.1.2.2
   H2O + Stearoyl-CoA (n-C18:0CoA) => CoA + H+ + Octadecanoate (n-C18:0)  (cytosol)
   Genes: WP_064956607.1

73. Fatty-acid-CoA ligase (octadecenoate transport via vectoral Co-A coupling)
   ATP [cytosol] + CoA [cytosol] + H+ [periplasm] + Octadecenoate (n-C18:1) [periplasm] => AMP [cytosol] + H+ [cytosol] + Octadecenoyl-CoA (n-C18:1CoA) [cytosol] + Diphosphate [cytosol]
   Genes: WP_071918306.1 or WP_071919174.1

74. Fatty-acid-CoA thioesterase (octadecenoate)
   H2O + Octadecenoyl-CoA (n-C18:1CoA) => CoA + H+ + Octadecenoate (n-C18:1)  (cytosol)
   Genes: WP_064956607.1

75. Fatty-acid-CoA ligase (hexanoate transport via vectoral Co-A coupling)
   ATP [cytosol] + CoA [cytosol] + H+ [periplasm] + Hexanoate (n-C6:0) [periplasm] => AMP [cytosol] + H+ [cytosol] + Hexanoyl-CoA (n-C6:0CoA) [cytosol] + Diphosphate [cytosol]
   Genes: WP_071918306.1 or WP_071919174.1

76. Fatty-acid-CoA thioesterase (hexanoate)
   H2O + Hexanoyl-CoA (n-C6:0CoA) => CoA + H+ + Hexanoate (n-C6:0)  (cytosol)
   Genes: WP_064956607.1

77. Fatty-acid-CoA ligase (octanoate transport via vectoral Co-A coupling)
   ATP [cytosol] + CoA [cytosol] + H+ [periplasm] + Octanoate (n-C8:0) [periplasm] => AMP [cytosol] + H+ [cytosol] + Octanoyl-CoA (n-C8:0CoA) [cytosol] + Diphosphate [cytosol]
   Genes: WP_071918306.1 or WP_071919174.1

78. Fatty-acid-CoA thioesterase (octanoate)
   H2O + Octanoyl-CoA (n-C8:0CoA) => CoA + H+ + Octanoate (n-C8:0)  (cytosol)
   Genes: WP_064956607.1

79. Glucosamine-1-phosphate N-acetyltransferase, EC 2.3.1.157
   Acetyl-CoA + D-Glucosamine 1-phosphate => N-Acetyl-D-glucosamine 1-phosphate + CoA + H+  (cytosol)
   Genes: WP_023950333.1

80. UDP-N-acetylglucosamine diphosphorylase, EC 2.7.7.23
   N-Acetyl-D-glucosamine 1-phosphate + H+ + UTP => Diphosphate + UDP-N-acetyl-D-glucosamine  (cytosol)
   Genes: WP_023950333.1

81. UDP-N-acetylglucosamine 1-carboxyvinyltransferase, EC 2.5.1.7
   Phosphoenolpyruvate + UDP-N-acetyl-D-glucosamine => Phosphate + UDP-N-acetyl-3-O-(1-carboxyvinyl)-D-glucosamine  (cytosol)
   Genes: WP_023951018.1

82. UDP-N-acetylenolpyruvoylglucosamine reductase, EC 1.3.1.98
   H+ + NADPH + UDP-N-acetyl-3-O-(1-carboxyvinyl)-D-glucosamine => NADP+ + UDP-N-acetylmuramate  (cytosol)
   Genes: WP_071918421.1

83. UDP-N-acetylmuramoyl-L-alanine synthetase, EC 6.3.2.8
   L-Alanine + ATP + UDP-N-acetylmuramate => ADP + H+ + Phosphate + UDP-N-acetylmuramoyl-L-alanine  (cytosol)
   Genes: WP_071918298.1

84. UDP-N-acetylmuramoyl-L-alanyl-D-glutamate synthetase, EC 6.3.2.9
   ATP + D-Glutamate + UDP-N-acetylmuramoyl-L-alanine => ADP + H+ + Phosphate + UDP-N-acetylmuramoyl-L-alanyl-D-glutamate  (cytosol)
   Genes: WP_071918300.1

85. UDP-N-acetylmuramoyl-L-alanyl-D-glutamyl-meso-2,6-diaminopimelate synthetase, EC 6.3.2.13
   Meso-2,6-Diaminoheptanedioate + ATP + UDP-N-acetylmuramoyl-L-alanyl-D-glutamate => ADP + H+ + Phosphate + UDP-N-acetylmuramoyl-L-alanyl-D-gamma-glutamyl-meso-2,6-diaminopimelate  (cytosol)
   Genes: WP_071919297.1 or WP_071919506.1

86. Alpha-D-glucose cytidylyltransferase, EC 2.7.7.33
   CTP + D-Glucose 1-phosphate + H+ <=> Diphosphate + CDP-glucose  (cytosol)

87. CDP glucose 4 6 dehydratase, EC 4.2.1.45
   CDP-glucose => H2O + CDP-4-dehydro-6-deoxy-D-glucose  (cytosol)

88. CDP 4 dehydro 6 deoxyglucose reductase
   H+ + NADH + CDP-4-dehydro-6-deoxy-D-glucose => H2O + NAD+ + CDP-4-dehydro-3-6-dideoxy-D-glucose  (cytosol)

89. CDP abequose synthase
   H+ + NADH + CDP-4-dehydro-3-6-dideoxy-D-glucose => NAD+ + CDP-abequose  (cytosol)

90. Abequosyl transferase
   CDP-abequose + Undecaprenyl diphosphate galactose-rhamnose-mannose => CDP + H+ + Undecaprenyl diphosphate galactose-rhamnose-mannose-abequose  (cytosol)

91. O-antigen Acetyl-Transferase
   Acetyl-CoA + Undecaprenyl diphosphate galactose-rhamnose-mannose-abequose => CoA + Undecaprenyl diphosphate galactose-rhamnose-mannose-abequose-acetyl  (cytosol)

92. Glucose-1-phosphate thymidylyltransferase, EC 2.7.7.24
   DTTP + D-Glucose 1-phosphate + H+ => DTDPglucose + Diphosphate  (cytosol)
   Genes: WP_071919085.1 or WP_071919226.1

93. DTDPglucose 4,6-dehydratase, EC 4.2.1.46
   DTDPglucose => DTDP-4-dehydro-6-deoxy-D-glucose + H2O  (cytosol)
   Genes: WP_071918679.1 or WP_071919016.1 or WP_071919227.1 or WP_071919231.1

94. DTDP-4-dehydrorhamnose 3,5-epimerase, EC 5.1.3.13
   DTDP-4-dehydro-6-deoxy-D-glucose => DTDP-4-dehydro-6-deoxy-L-mannose  (cytosol)

95. DTDP-4-dehydrorhamnose reductase, EC 1.1.1.133
   DTDP-4-dehydro-6-deoxy-L-mannose + H+ + NADPH => DTDP-L-rhamnose + NADP+  (cytosol)
   Genes: WP_071919230.1

96. Rhamnosyl transferase
   DTDP-L-rhamnose + Undecaprenyl diphosphate galactose => DTDP + H+ + Undecaprenyl diphosphate galactose-rhamnose  (cytosol)

97. Mannosyl transferase
   GDP-D-mannose + Undecaprenyl diphosphate galactose-rhamnose => GDP + H+ + Undecaprenyl diphosphate galactose-rhamnose-mannose  (cytosol)

98. UTP-glucose-1-phosphate uridylyltransferase (irreversible), EC 2.7.7.9
   D-Glucose 1-phosphate + H+ + UTP => Diphosphate + UDPglucose  (cytosol)
   Genes: WP_023954639.1

99. UDPglucose 6-dehydrogenase, EC 1.1.1.22
   H2O + 2 NAD+ + UDPglucose => 3 H+ + 2 NADH + UDP-D-glucuronate  (cytosol)
   Genes: WP_064955439.1

100. Glutamine-fructose-6-phosphate transaminase, EC 2.6.1.16
   D-Fructose 6-phosphate + L-Glutamine => D-Glucosamine 6-phosphate + L-Glutamate  (cytosol)
   Genes: WP_064955367.1

101. Phosphoglucosamine mutase, EC 5.4.2.10
   D-Glucosamine 1-phosphate <=> D-Glucosamine 6-phosphate  (cytosol)

102. Glutamate racemase, EC 5.1.1.3
   D-Glutamate <=> L-Glutamate  (cytosol)
   Genes: WP_071919384.1

103. Mannose-1-phosphate guanylyltransferase (GDP), EC 2.7.7.22
   GDP + H+ + D-Mannose 1-phosphate => GDP-D-mannose + Phosphate  (cytosol)
   Genes: WP_023955536.1

104. Myo-inositol 1-phosphatase, EC 3.1.3.25
   H2O + 1D-myo-Inositol 1-phosphate => Myo-Inositol + Phosphate  (cytosol)
   Genes: WP_071918775.1 or WP_084670447.1

105. Undecaprenyl-diphosphatase
   H2O + Undecaprenyl diphosphate => H+ + Phosphate + Undecaprenyl phosphate  (cytosol)
   Genes: WP_023950705.1

106. Undecaprenol-phosphate galactosephosphotransferase
   2 H+ + Undecaprenyl phosphate + UDPgalactose => UMP + Undecaprenyl diphosphate galactose  (cytosol)

Genes: WP_064955311.1, WP_064956219.1, WP_071918720.1, WP_023951381.1, WP_071918306.1, WP_023951012.1, WP_023952046.1, WP_064956607.1, WP_071919174.1, WP_023950333.1, WP_071919085.1, WP_071919226.1, WP_023954639.1, WP_064955367.1, WP_071919384.1, WP_023955536.1, WP_071918775.1, WP_084670447.1, WP_071918301.1, WP_071919230.1, WP_071918679.1, WP_071919016.1, WP_071919227.1, WP_071919231.1, WP_071919297.1, WP_071919506.1, WP_023951018.1, WP_071918299.1, WP_071918300.1, WP_071918298.1, WP_071918421.1, WP_023950705.1, WP_064955439.1, WP_071918302.1